UGCG
Organism: Homo sapiens
Evidence: text mining, prediction, high-throughput screens or automatic expansion of pathway diagrams; not curated as such by hand
Identifier: Q16739
Protein name: Ceramide glucosyltransferase

Text-mined or predicted regulation:
ESR1 (Estrogen receptor) regulates transcription of UGCG [HTRIdb, PAZAR, DoRothEA confidence D; PMID 18414489]
FOS (Protein c-Fos) induces transcription of UGCG [ExTRI, GEREDB, PAZAR, DoRothEA confidence D; PMID 18784083]
Transcription factors without a cited paper, each regulates transcription of UGCG: CEBPA, CTCF, E2F1, E2F4, EGR1, ETS1, FOXA1, GATA2, GATA3, MITF, SPI1, STAT1, TFAP2C [PAZAR, DoRothEA confidence D]; FOXP1, KMT2A, NFATC1, STAT5B, ZNF197 [ReMap, DoRothEA confidence D]; IRF1 [ARACNe-GTEx, ReMap, DoRothEA confidence C]